One subsystem of EMBL GEMs Gramella flava JLT2011, a genome-scale metabolic model of Gramella flava JLT2011: 6 reactions and 4 genes.
The model file names no subsystems; reactions are grouped by the subsystem or pathway that their identifiers have in BiGG, VMH, KEGG or MetaCyc, so a group may be only a fragment of its pathway.

1. 4 Hydroxyphenylpyruvateoxygen oxidoreductase, EC 1.13.11.27
   3-(4-Hydroxyphenyl)pyruvate + O2 => CO2 + Homogentisate  (cytosol)
   Genes: WP_083643796.1

2. Homogentisateoxygen 1 2 oxidoreductase  decyclizing, EC 1.13.11.5
   O2 + Homogentisate => H+ + 4 Maleylacetoacetate  (cytosol)
   Genes: WP_083643797.1

3. Maleylacetoacetate isomerase, EC 5.2.1.2
   4 Maleylacetoacetate => 4 Fumarylacetoacetate  (cytosol)

4. Fumarylacetoacetase, EC 3.7.1.2
   H2O + 4 Fumarylacetoacetate => Acetoacetate + Fumarate + H+  (cytosol)
   Genes: WP_083644958.1

5. 4 carboxy 2 hydroxymuconate 6 semialdehyde dehydrogenase, EC 1.2.1.60
   H2O + NAD+ + 2-Hydroxy-5-carboxymethylmuconate-Semialdehyde => 2 H+ + NADH + 5-Carboxymethyl-2-hydroxymuconate  (cytosol)

6. 2-hydroxyhepta-2,4-diene-1,7-dioate isomerase
   2-Hydroxyhepta-2-4-dienedioate <=> 2-Oxohept-3-ene-1,7-dioate  (cytosol)
   Genes: WP_083644973.1

Genes: WP_083643796.1, WP_083644958.1, WP_083643797.1, WP_083644973.1

Subsystem: Tyrosine metabolism